MapMan bin: Cytoskeleton organisation > microtubular network > microtubule dynamics > cortical microtubule organisation > Exocyst complex recruiting factor (VETH)
Species: Pisum sativum
Database: MapMan bin assignment (PLAZA 5.0)
Identifier: 20.1.5.4.1
Parent bin: Cytoskeleton organisation > microtubular network > microtubule dynamics > cortical microtubule organisation

Genes assigned to this bin (3):
- Psat5g059000
- Psat6g040560
- Psat7g043400
